UMP biosynthesis via de novo pathway in Stegodyphus mimosarum

Class: Pyrimidine metabolism. Proteins placed by automatic annotation (unreviewed entries).

Sub-pathway: (S)-dihydroorotate from bicarbonate
Step 2 of 3: aspartate carbamoyltransferase (EC 2.1.3.2); carbamoyl-phosphate synthase (glutamine-hydrolyzing) (EC 6.3.5.5); carbamoyl-phosphate synthase (ammonia) (EC 6.3.4.16). Genes: X975_05002 (A0A087SYD0)
  carbamoyl phosphate + L-aspartate = N-carbamoyl-L-aspartate + phosphate + H(+) [RHEA:20013]
  hydrogencarbonate + L-glutamine + 2 ATP + H2O = carbamoyl phosphate + L-glutamate + 2 ADP + phosphate + 2 H(+) [RHEA:18633]
  hydrogencarbonate + NH4(+) + 2 ATP = carbamoyl phosphate + 2 ADP + phosphate + 2 H(+) [RHEA:18029]

Sub-pathway: orotate from (S)-dihydroorotate (quinone route)
Step 1 of 1: dihydroorotate dehydrogenase (quinone) (EC 1.3.5.2). Genes: X975_14129 (A0A087TMC1)
  (S)-dihydroorotate + a quinone = orotate + a quinol [RHEA:30187]

Not placed at a step:
Other members. Genes: X975_12314 (A0A087UHF9)
